A KEGG organism pathway
Organism: Microvirgula aerodenitrificans (Prokaryotes > Bacteria > Betaproteobacteria > Microvirgula)
Projected from a reference pathway through KEGG orthologs, so not all of it need apply to this organism.

Reaction sequence 1:
1) L-Tyrosine <=> 3-(4-Hydroxyphenyl)pyruvate. L-Tyrosine + 2-Oxoglutarate <=> 3-(4-Hydroxyphenyl)pyruvate + L-Glutamate (R00734, EC 2.6.1.1, 2.6.1.57, 2.6.1.9). Catalysed by aspartate aminotransferase: DAI18_11820, DAI18_13975; histidinol-phosphate aminotransferase: hisC (DAI18_17475), DAI18_02830, DAI18_07805; aromatic-amino-acid transaminase: DAI18_06695.
2) 3-(4-Hydroxyphenyl)pyruvate => Homogentisate. 3-(4-Hydroxyphenyl)pyruvate + Oxygen <=> Homogentisate + CO2 (R02521, EC 1.13.11.27). Catalysed by 4-hydroxyphenylpyruvate dioxygenase: hppD (DAI18_09850).
3) Homogentisate => 4-Maleylacetoacetate. Homogentisate + Oxygen <=> 4-Maleylacetoacetate (R02519, EC 1.13.11.5). Catalysed by homogentisate 1,2-dioxygenase: DAI18_09845.
4) 4-Maleylacetoacetate <=> 4-Fumarylacetoacetate (R03181, EC 5.2.1.2). Catalysed by maleylacetoacetate isomerase: maiA (DAI18_09835).
5) 4-Fumarylacetoacetate => Acetoacetate + Fumarate. Acetoacetate + Fumarate <=> 4-Fumarylacetoacetate + H2O (R01364, EC 3.7.1.2). Catalysed by fumarylacetoacetate (FAA) hydrolase: DAI18_09840.

Further reactions:
* 5-Carboxymethyl-2-hydroxymuconate <=> 5-Carboxy-2-oxohept-3-enedioate (R04379, EC 5.3.3.10). Catalysed by 5-carboxymethyl-2-hydroxymuconate isomerase: DAI18_00905.
* Succinate semialdehyde => Succinate. Succinate semialdehyde + NAD+ + H2O <=> Succinate + NADH + H+ (R00713, EC 1.2.1.16). Catalysed by succinate-semialdehyde dehydrogenase / glutarate-semialdehyde dehydrogenase: DAI18_08720, DAI18_09325.
* Succinate semialdehyde => Succinate. Succinate semialdehyde + NADP+ + H2O <=> Succinate + NADPH + H+ (R00714, EC 1.2.1.16, 1.2.1.79). Catalysed by succinate-semialdehyde dehydrogenase / glutarate-semialdehyde dehydrogenase: DAI18_08720, DAI18_09325.
* (R)-3-(4-Hydroxyphenyl)lactate <=> 3-(4-Hydroxyphenyl)pyruvate. (R)-3-(4-Hydroxyphenyl)lactate + NAD+ <=> 3-(4-Hydroxyphenyl)pyruvate + NADH + H+ (R03337, EC 1.1.1.237). Catalysed by hydroxycarboxylate dehydrogenase B: DAI18_01965.
* (R)-3-(4-Hydroxyphenyl)lactate <=> 3-(4-Hydroxyphenyl)pyruvate. (R)-3-(4-Hydroxyphenyl)lactate + NADP+ <=> 3-(4-Hydroxyphenyl)pyruvate + NADPH + H+ (R03339, EC 1.1.1.237). Catalysed by hydroxycarboxylate dehydrogenase B: DAI18_01965.
* 3,4-Dihydroxyphenylethyleneglycol <=> 3,4-Dihydroxymandelaldehyde. 3,4-Dihydroxyphenylethyleneglycol + NAD+ <=> 3,4-Dihydroxymandelaldehyde + NADH + H+ (R04880, EC 1.1.1.1). Catalysed by alcohol dehydrogenase: DAI18_04485; S-(hydroxymethyl)glutathione dehydrogenase / alcohol dehydrogenase: DAI18_07595; alcohol dehydrogenase: DAI18_10935.

This pathway is Tyrosine metabolism - Microvirgula aerodenitrificans.
KEGG pathway maer00350
Class: Metabolism > Amino acid metabolism

Modules complete in this genome:
* Tyrosine degradation, tyrosine => homogentisate (M00044)
